Glyoxylate Metabolism in cyanobacterium PCC 7702
Subsystem of EMBL GEMs cyanobacterium PCC 7702, a genome-scale metabolic model of cyanobacterium PCC 7702. It holds 4 reactions and 5 genes.
The model file names no subsystems; reactions are grouped by the subsystem or pathway that their identifiers have in BiGG, VMH, KEGG or MetaCyc, so a group may be only a fragment of its pathway.

1. Glyoxalate carboligase, EC 4.1.1.47
   2 Glyoxylate + H+ => 2-Hydroxy-3-oxopropanoate + CO2  (cytosol)
   Genes: WP_017320380.1 and WP_017321443.1 and WP_017322778.1

2. Glycerate kinase, EC 2.7.1.31
   ATP + (R)-Glycerate => 3-Phospho-D-glycerate + ADP + H+  (cytosol)
   Genes: WP_017319989.1

3. Glycolate dehydrogenase (NAD), EC 1.1.1.79
   Glyoxylate + H+ + NADH => Glycolate + NAD+  (cytosol)
   Genes: WP_017322297.1

4. Glycolate dehydrogenase (NADP), EC 1.1.1.79
   Glyoxylate + H+ + NADPH => Glycolate + NADP+  (cytosol)
   Genes: WP_017322297.1

Genes: WP_017320380.1, WP_017321443.1, WP_017322778.1, WP_017319989.1, WP_017322297.1